CTP biosynthesis via salvage pathway in Halcyon senegalensis

Class: Pyrimidine metabolism. Proteins placed by automatic annotation (unreviewed entries).

Sub-pathway: CTP from cytidine
Step 1 of 3: uridine/cytidine kinase (EC 2.7.1.48). Genes: Uck1 (HALSEN_R07222, A0A851YRC3), Uckl1_0 (HALSEN_R03840, A0A851Z8T0), Uckl1_1 (HALSEN_R13188, A0A851ZA68), Uck2 (HALSEN_R14750, A0A851ZMI5)
  cytidine + ATP = CMP + ADP + H(+) [RHEA:24674]
  uridine + ATP = UMP + ADP + H(+) [RHEA:16825]
